# DNA damage response > DNA damage sensing and signalling > DNA damage checkpoint activation > 9-1-1 DNA damage sensor complex > component RAD1-LIKE

Organism: Trochodendron aralioides
Source: MapMan bin assignment (PLAZA 5.0)

Genes assigned to this bin (1):
- TAR629G1931

Identifier: 14.1.3.2.2
Parent bin: DNA damage response > DNA damage sensing and signalling > DNA damage checkpoint activation > 9-1-1 DNA damage sensor complex
